Streptococcus pneumoniae TIGR4: enzymatic reactions outside pathways, EC 6.4

Source: SPNE170187Cyc

Reactions:
- ATP + acetyl-CoA + bicarbonate <=> H+ + malonyl-CoA + phosphate + ADP (EC 6.4.1.2; ACETYL-COA-CARBOXYLTRANSFER-RXN)
   enzyme: acetyl-CoA carboxylase subunit alpha, encoded by SP_0427; located in cytoplasm
   enzyme: acetyl-CoA carboxylase subunit beta, encoded by SP_0426; located in cytoplasm
   enzyme: acetyl-CoA carboxylase biotin carboxylase subunit, encoded by SP_0425; located in cytoplasm
   enzyme: acetyl-CoA carboxylase biotin carboxyl carrier protein subunit, encoded by SP_0423; located in unknown space
